RNA biosynthesis > transcriptional regulation > transcription factor (PLATZ)
Vaccinium macrocarpon, MapMan bin assignment (PLAZA 5.0)

Identifier: 15.5.41
Parent bin: RNA biosynthesis > transcriptional regulation

Genes assigned to this bin (12):
vmacro00324, vmacro06103, vmacro06383, vmacro08804, vmacro13432, vmacro14102, vmacro14173, vmacro18520, vmacro18521, vmacro20636, vmacro21738, vmacro23269
